One subsystem of AGORA2 Eubacterium ventriosum ATCC 27560, a genome-scale metabolic model of Eubacterium ventriosum ATCC 27560, version 2.01: 11 reactions and 9 genes.

reaction | equation | compartment | EC | gene rule | PMID
Amylomaltase (maltotriose) | Maltose + maltotriose → D-glucose + Maltotetraose | cytosol | 2.4.1.25 | 411463.4.peg.176 or 411463.4.peg.2459 | -
beta-glucosidase (methyl-alpha-D-glucoside) | H2O + alpha-Methyl-D-glucoside ⇌ D-glucose + methanol | cytosol | 3.2.1.21 | 411463.4.peg.1471 or 411463.4.peg.2151 or 411463.4.peg.844 | -
beta-glucosidase | H2O + beta-Methylglucoside ⇌ D-glucose + methanol | cytosol | 3.2.1.21 | 411463.4.peg.1471 or 411463.4.peg.2151 or 411463.4.peg.844 | -
Maltose phosphorylase | Maltose + phosphate ⇌ beta D-Glucose 1-phosphate + D-glucose | cytosol | 2.4.1.8 | 411463.4.peg.1746 | -
alpha,alpha-Trehalose:orthophosphate beta-D-glucosyltransferase | phosphate + Trehalose ⇌ beta D-Glucose 1-phosphate + D-glucose | cytosol | 2.4.1.64 | 411463.4.peg.1746 | -
Amylomaltase (maltotetraose) | Maltose + Maltotetraose → D-glucose + maltopentaose | cytosol | 2.4.1.25 | 411463.4.peg.176 or 411463.4.peg.2459 | -
Amylomaltase (maltopentaose) | Maltose + maltopentaose → D-glucose + Maltohexaose | cytosol | 2.4.1.25 | 411463.4.peg.176 or 411463.4.peg.2459 | -
Amylomaltase (maltohexaose) | Maltose + Maltohexaose → D-glucose + maltoheptaose | cytosol | 2.4.1.25 | 411463.4.peg.176 or 411463.4.peg.2459 | -
1,4-beta-D-Glucan glucohydrolase | cellobiose + H2O → 2 D-glucose | cytosol | 3.2.1.21 | 411463.4.peg.1471 or 411463.4.peg.2151 or 411463.4.peg.844 | -
Glycogen phosphorylase | Glycogen + H+ + phosphate ⇌ D-Glucose 1-phosphate + glycogen(n-1) | cytosol | 2.4.1.1 | 411463.4.peg.2455 or 411463.4.peg.621 | -
Glycogen synthase ADPGlc | ADP alpha-D-glucoside(2-) + glycogen(n-1) ⇌ ADP + Glycogen | cytosol | 2.4.1.21 | 411463.4.peg.1913 | -

Genes: 411463.4.peg.176, 411463.4.peg.2459, 411463.4.peg.1471, 411463.4.peg.2151, 411463.4.peg.844, 411463.4.peg.2455, 411463.4.peg.621, 411463.4.peg.1913, 411463.4.peg.1746

Subsystem: Starch and sucrose metabolism